Asparagine biosynthesis

Organism: Juglans regia
Source: Plant Reactome R-JRE-1119553; GO: obsolete L-asparagine biosynthetic process from oxaloacetate (GO:0019266)

Inferred computationally, by protein orthology, from the curated rice pathway; names of forms and residue numbers follow that pathway's proteins.

Part of: Amino acid biosynthesis

Steps (the source gives no order):

Step 1. Conversion of L-Glu to L-Asp
Reaction: L-Glu + OA -> L-Asp + 2OG
Location: plastid stroma
Enzyme or catalyst: aspartate aminotransferase, L-aspartate:2-oxoglutarate transaminase activity (EC 2.6.1.1)
Where:
  L-Glu = L-glutamate(1-)
  OA = oxaloacetate(2-)
  L-Asp = L-aspartate(1-)
  2OG = 2-oxoglutarate(2-)
  aspartate aminotransferase = any of Homologues of aspartate aminotransferase, Homologues of aspartate transaminase, Homologues of Aminotransferase
  Homologues of aspartate aminotransferase = any of LOC108984311, LOC109009513
  Homologues of aspartate transaminase = any of LOC108996646, LOC109019252
  Homologues of Aminotransferase = any of LOC108987596, LOC109018267, LOC109013250
Follows, from another pathway: Asparaginase (in Asparagine degradation I)

Step 2. Formation of L-Asn catalyzed by asparagine synthase
Reaction: L-Gln + L-Asp + ATP + H2O -> PPi + L-Glu + L-Asn + AMP
Location: cytosol
Enzyme or catalyst: Homologues of asparagine synthetase, asparagine synthase (glutamine-hydrolyzing) activity (EC 6.3.5.4)
Where:
  L-Gln = L-glutamine zwitterion
  L-Asn = L-asparagine zwitterion
  Homologues of asparagine synthetase = any of LOC109001576, LOC109010620
Follows, from another pathway: Aspartate aminotransferase (in Aspartate biosynthesis I)

Step 3. Formation of L-Asn catalyzed by aspartate-ammonia ligase
Reaction: L-Asp + NH3 + ATP -> PPi + L-Asn + AMP
Location: cytosol
Enzyme or catalyst: Homologues of asparagine synthetase, aspartate-ammonia ligase activity (EC 6.3.1.1)

Participating genes (9): LOC108984311, LOC108987596, LOC108996646, LOC109001576, LOC109009513, LOC109010620, LOC109013250, LOC109018267, LOC109019252